A pathway in Pan troglodytes.

How the pathway is wired:
- (TLR8, TLR7, TLR3) stimulates TBK1 (PMID 33132005)
- TBK1 stimulates IRF3 (PMID 33132005)
- TBK1 stimulates NFKB1 (PMID 33132005)
- IRF3 leads to IRF3 [nucleus] (dashed line)
- NFKB1 leads to NFKB1 [nucleus] (dashed line)
- DDX58 (RIGI) stimulates MAVS (PMID 33132005)
- MAVS stimulates TBK1 (PMID 33132005)
- IFIH1 stimulates MAVS (PMID 33132005)
- CGAS stimulates STING1 [golgi apparatus] (PMID 33132005)
- STING1 [golgi apparatus] stimulates TBK1 (PMID 33132005)
- (IRF3, NFKB1) stimulates (IL6, CCL2, TNF, IFN-I, CXCL10, IFN-II, IL1B, CSF2, IL18, CXCL8, CXCL9, CXCL11) (PMID 33132005)
- (IL6, CCL2, TNF, IFN-I, CXCL10, IFN-II, IL1B, CSF2, IL18, CXCL8, CXCL9, CXCL11) stimulates Cell death

Members (20): IL6, CCL2, CGAS, TLR8, IFIH1, RIGI, TNF, CXCL10, TLR7, TLR3, MAVS, NFKB1, IL1B, STING1, CSF2, IL18, CXCL9, TBK1, CXCL11, IRF3

Compounds: CXCL8 (CHEBI:138181)

Pathway name: Lung pathology of COVID-19
Pan troglodytes pathway, WikiPathways WP5146
This pathway was inferred from Homo sapiens pathway WP5146.gpml (WP5146_r139295) with a 95.0% conversion rate.
Classified as: COVID-19; epithelial cell

This pathway is based on figure 4 of Ref 1

Beginning of a pathway on the Lung Pathology of COVID-19 based on a figure in a paper (Reference 1)

Diagram labels: SARS-CoV-2; Increased in serum and bronchoalveolar lavage fluid; Nucleus; Airway epithelial cell
References:
- Harrison AG et al. (2020) Mechanisms of SARS-CoV-2 Transmission and Pathogenesis. Trends Immunol. PMID 33132005